A KEGG organism pathway
Organism: Pseudomonas kermanshahensis (Prokaryotes > Bacteria > other Gammaproteobacteria > Pseudomonas)
The steps and any description are KEGG's general ones. This genome's genes are matched to them by orthology.
Only part of this genome's gene assignments is listed here.

Reaction sequence 1
1. L-Arginine => N2-Succinyl-L-arginine. Succinyl-CoA + L-Arginine <=> CoA + N2-Succinyl-L-arginine (R00832, EC 2.3.1.109). Catalysed by arginine N-succinyltransferase: astA (PZ739_20675), aruF (PZ739_20680).
2. N2-Succinyl-L-arginine => N2-Succinyl-L-ornithine. N2-Succinyl-L-arginine + 2 H2O <=> N2-Succinyl-L-ornithine + CO2 + 2 Ammonia (R04189, EC 3.5.3.23). Catalysed by succinylarginine dihydrolase: astB (PZ739_20665).
3. N2-Succinyl-L-ornithine => N-Succinyl-L-glutamate 5-semialdehyde. N2-Succinyl-L-ornithine + 2-Oxoglutarate <=> N-Succinyl-L-glutamate 5-semialdehyde + L-Glutamate (R04217, EC 2.6.1.81). Catalysed by succinylornithine aminotransferase: PZ739_20685.
4. N-Succinyl-L-glutamate 5-semialdehyde => N-Succinyl-L-glutamate. N-Succinyl-L-glutamate 5-semialdehyde + NAD+ + H2O <=> N-Succinyl-L-glutamate + NADH + H+ (R05049, EC 1.2.1.71). Catalysed by succinylglutamic semialdehyde dehydrogenase: astD (PZ739_20670).
5. N-Succinyl-L-glutamate => L-Glutamate. N-Succinyl-L-glutamate + H2O <=> L-Glutamate + Succinate (R00411, EC 3.5.1.96). Catalysed by succinylglutamate desuccinylase: astE (PZ739_20655).

Reaction sequence 2
1. L-Glutamate => L-Glutamyl 5-phosphate. ATP + L-Glutamate <=> ADP + L-Glutamyl 5-phosphate (R00239, EC 2.7.2.11). Catalysed by glutamate 5-kinase: proB (PZ739_03485).
2. L-Glutamyl 5-phosphate => L-Glutamate 5-semialdehyde. L-Glutamate 5-semialdehyde + Orthophosphate + NADP+ <=> L-Glutamyl 5-phosphate + NADPH + H+ (R03313, EC 1.2.1.41). Catalysed by glutamate-5-semialdehyde dehydrogenase: PZ739_24760.
3. L-Glutamate 5-semialdehyde <=> (S)-1-Pyrroline-5-carboxylate. L-Glutamate 5-semialdehyde <=> (S)-1-Pyrroline-5-carboxylate + H2O (R03314). Non-enzymatic.
4. (S)-1-Pyrroline-5-carboxylate <=> L-Proline. L-Proline + NADP+ <=> (S)-1-Pyrroline-5-carboxylate + NADPH + H+ (R01251, EC 1.5.1.2). Catalysed by pyrroline-5-carboxylate reductase: PZ739_10895, proC (PZ739_26225).

Reaction sequence 3
1. L-Proline => (S)-1-Pyrroline-5-carboxylate. L-Proline + Quinone <=> (S)-1-Pyrroline-5-carboxylate + Hydroquinone (R01253, EC 1.5.5.2). Catalysed by RHH-type transcriptional regulator, proline utilization regulon repressor / proline dehydrogenase / delta 1-pyrroline-5-carboxylate dehydrogenase: putA (PZ739_25415).
2. (S)-1-Pyrroline-5-carboxylate <=> L-Glutamate 5-semialdehyde. L-Glutamate 5-semialdehyde <=> (S)-1-Pyrroline-5-carboxylate + H2O (R03314). Non-enzymatic.
3. L-Glutamate 5-semialdehyde => L-Glutamate. L-Glutamate 5-semialdehyde + NADP+ + H2O <=> L-Glutamate + NADPH + H+ (R13148, EC 1.2.1.88). Catalysed by RHH-type transcriptional regulator, proline utilization regulon repressor / proline dehydrogenase / delta 1-pyrroline-5-carboxylate dehydrogenase: putA.

Reaction sequence 4 (genes listed for only part of it)
1. Putrescine => gamma-L-Glutamylputrescine. Reaction R07414.
2. gamma-L-Glutamylputrescine => gamma-Glutamyl-gamma-aminobutyraldehyde. gamma-L-Glutamylputrescine + H2O + Oxygen <=> gamma-Glutamyl-gamma-aminobutyraldehyde + Ammonia + Hydrogen peroxide (R07415, EC 1.4.3.-). Catalysed by gamma-glutamylputrescine oxidase: PZ739_10625.
3. gamma-Glutamyl-gamma-aminobutyraldehyde => 4-(L-gamma-Glutamylamino)butanoate. gamma-Glutamyl-gamma-aminobutyraldehyde + NAD+ + H2O <=> 4-(L-gamma-Glutamylamino)butanoate + NADH + H+ (R07417, EC 1.2.1.99). Catalysed by 4-(gamma-glutamylamino)butanal dehydrogenase: PZ739_17165, PZ739_21300. Alternatively: gamma-Glutamyl-gamma-aminobutyraldehyde + NADP+ + H2O <=> 4-(L-gamma-Glutamylamino)butanoate + NADPH + H+ (R07418, EC 1.2.1.99). Catalysed by 4-(gamma-glutamylamino)butanal dehydrogenase: PZ739_17165, PZ739_21300.
4. 4-(L-gamma-Glutamylamino)butanoate => 4-Aminobutanoate. Reaction R07419.

Reaction sequence 5 (genes listed for only part of it)
1. L-Arginine => Agmatine. L-Arginine <=> Agmatine + CO2 (R00566, EC 4.1.1.19). Catalysed by arginine decarboxylase: PZ739_19240; arginine decarboxylase: speA (PZ739_02945).
2. Agmatine => Putrescine. Agmatine + H2O <=> Putrescine + Urea (R01157, EC 3.5.3.11). Catalysed by agmatinase: speB (PZ739_16785).
3. New starting compound: S-Adenosyl-L-methionine => S-Adenosylmethioninamine. Reaction R00178.
4. S-Adenosylmethioninamine + Putrescine => Spermidine. Reaction R01920.

Reaction sequence 6 (genes listed for only part of it)
1. Putrescine => N-Acetylputrescine. Reaction R01156.
2. N-Acetylputrescine => N4-Acetylaminobutanal. N-Acetylputrescine + H2O + Oxygen <=> N4-Acetylaminobutanal + Ammonia + Hydrogen peroxide (R04025, EC 1.4.3.4). Catalysed by monoamine oxidase: PZ739_14805, PZ739_25605.
3. N4-Acetylaminobutanal => 4-Acetamidobutanoate. N4-Acetylaminobutanal + NAD+ + H2O <=> 4-Acetamidobutanoate + NADH + H+ (R05050, EC 1.2.1.3). Catalysed by aldehyde dehydrogenase (NAD+): PZ739_14405, PZ739_27650.
4. 4-Acetamidobutanoate => 4-Aminobutanoate. Reaction R01987.

Further reactions
- (S)-1-Pyrroline-5-carboxylate <=> L-Proline. L-Proline + NAD+ <=> (S)-1-Pyrroline-5-carboxylate + NADH + H+ (R01248, EC 1.5.1.2). Catalysed by pyrroline-5-carboxylate reductase: PZ739_10895, proC.
- L-Ornithine => Putrescine. L-Ornithine <=> Putrescine + CO2 (R00670, EC 4.1.1.17). Catalysed by ornithine decarboxylase: PZ739_04445.
- 4-Guanidinobutanamide => 4-Guanidinobutanoate. 4-Guanidinobutanamide + H2O <=> 4-Guanidinobutanoate + Ammonia (R03180, EC 3.5.1.4). Catalysed by amidase: PZ739_11565, PZ739_12845, PZ739_15105, PZ739_16445.
- 4-Guanidinobutanoate <=> 4-Aminobutanoate. 4-Guanidinobutanoate + H2O <=> 4-Aminobutanoate + Urea (R01990, EC 3.5.3.7). Catalysed by guanidinobutyrase: speB (PZ739_20915).
- L-Arginine => 5-Guanidino-2-oxopentanoate. L-Arginine + Pyruvate <=> 5-Guanidino-2-oxopentanoate + L-Alanine (R08197, EC 2.6.1.84). Catalysed by arginine:pyruvate transaminase: PZ739_16615.
- 5-Guanidino-2-oxopentanoate => 4-Guanidinobutanal. 5-Guanidino-2-oxopentanoate <=> 4-Guanidinobutanal + CO2 (R03178, EC 4.1.1.75). Catalysed by 5-guanidino-2-oxopentanoate decarboxylase: PZ739_16625.
- 4-Guanidinobutanal => 4-Guanidinobutanoate. 4-Guanidinobutanal + NAD+ + H2O <=> 4-Guanidinobutanoate + NADH + H+ (R03177, EC 1.2.1.54). Catalysed by 4-guanidinobutyraldehyde dehydrogenase / NAD-dependent aldehyde dehydrogenase: PZ739_27170.
- Agmatine => N-Carbamoylputrescine. Agmatine + H2O <=> N-Carbamoylputrescine + Ammonia (R01416, EC 3.5.3.12). Catalysed by agmatine deiminase: aguA (PZ739_01320), PZ739_23765, PZ739_23780.
- N-Carbamoylputrescine => Putrescine. N-Carbamoylputrescine + H2O <=> Putrescine + CO2 + Ammonia (R01152, EC 3.5.1.53). Catalysed by N-carbamoylputrescine amidase: aguB (PZ739_23770).
- 4-Aminobutyraldehyde => 4-Aminobutanoate. 4-Aminobutyraldehyde + NADP+ + H2O <=> 4-Aminobutanoate + NADPH + H+ (R01986, EC 1.2.1.3). Catalysed by aldehyde dehydrogenase (NAD+): PZ739_14405, PZ739_27650.
- 4-Aminobutyraldehyde => 4-Aminobutanoate. 4-Aminobutyraldehyde + NAD+ + H2O <=> 4-Aminobutanoate + NADH + H+ (R02549, EC 1.2.1.19, 1.2.1.3, 1.2.1.-). Catalysed by aldehyde dehydrogenase (NAD+): PZ739_14405, PZ739_27650; aminobutyraldehyde dehydrogenase: PZ739_05400; 4-guanidinobutyraldehyde dehydrogenase / NAD-dependent aldehyde dehydrogenase: PZ739_27170.
- Putrescine => 4-Aminobutyraldehyde. Putrescine + Pyruvate <=> 4-Aminobutyraldehyde + L-Alanine (R08714, EC 2.6.1.113). Catalysed by putrescine---pyruvate transaminase: PZ739_17170, PZ739_26690.
- Carboxyspermidine => Spermidine. Carboxyspermidine <=> Spermidine + CO2 (R09081, EC 4.1.1.96). Catalysed by carboxynorspermidine decarboxylase: PZ739_12825.
- Creatine => Urea + Sarcosine. Creatine + H2O <=> Sarcosine + Urea (R01566, EC 3.5.3.3). Catalysed by creatinase: PZ739_16365.
- Creatinine => N-Methylhydantoin. Creatinine + H2O <=> N-Methylhydantoin + Ammonia (R02922, EC 3.5.4.21). Catalysed by cytosine/creatinine deaminase: codA (PZ739_13985).
- N-Methylhydantoin <=> N-Carbamoylsarcosine. ATP + N-Methylhydantoin + 2 H2O <=> ADP + Orthophosphate + N-Carbamoylsarcosine (R03187, EC 3.5.2.14). Catalysed by N-methylhydantoinase A: PZ739_10945, PZ739_15465; N-methylhydantoinase B: PZ739_10950, PZ739_15460.
- L-Glutamate 5-semialdehyde => L-Glutamate. L-Glutamate 5-semialdehyde + NAD+ + H2O <=> L-Glutamate + NADH + H+ (R00245, EC 1.2.1.88). Catalysed by RHH-type transcriptional regulator, proline utilization regulon repressor / proline dehydrogenase / delta 1-pyrroline-5-carboxylate dehydrogenase: putA.
- (S)-1-Pyrroline-5-carboxylate => L-Glutamate. (S)-1-Pyrroline-5-carboxylate + NAD+ + 2 H2O <=> L-Glutamate + NADH + H+ (R00707, EC 1.2.1.88). Catalysed by RHH-type transcriptional regulator, proline utilization regulon repressor / proline dehydrogenase / delta 1-pyrroline-5-carboxylate dehydrogenase: putA.
- L-1-Pyrroline-3-hydroxy-5-carboxylate => Hydroxyproline. Hydroxyproline + NAD+ <=> L-1-Pyrroline-3-hydroxy-5-carboxylate + NADH + H+ (R03291, EC 1.5.1.2). Catalysed by pyrroline-5-carboxylate reductase: PZ739_10895, proC.
- L-1-Pyrroline-3-hydroxy-5-carboxylate => Hydroxyproline. Hydroxyproline + NADP+ <=> L-1-Pyrroline-3-hydroxy-5-carboxylate + NADPH + H+ (R03293, EC 1.5.1.2). Catalysed by pyrroline-5-carboxylate reductase: PZ739_10895, proC.
- L-4-Hydroxyglutamate semialdehyde => L-erythro-4-Hydroxyglutamate. L-erythro-4-Hydroxyglutamate + NADH + H+ <=> L-4-Hydroxyglutamate semialdehyde + NAD+ + H2O (R05051, EC 1.2.1.88). Catalysed by RHH-type transcriptional regulator, proline utilization regulon repressor / proline dehydrogenase / delta 1-pyrroline-5-carboxylate dehydrogenase: putA.
- L-erythro-4-Hydroxyglutamate => (4R)-4-Hydroxy-2-oxoglutarate. L-erythro-4-Hydroxyglutamate + 2-Oxoglutarate <=> (4R)-4-Hydroxy-2-oxoglutarate + L-Glutamate (R05052, EC 2.6.1.1). Catalysed by aspartate aminotransferase: PZ739_10955, PZ739_14595.
- L-1-Pyrroline-3-hydroxy-5-carboxylate => L-erythro-4-Hydroxyglutamate. L-1-Pyrroline-3-hydroxy-5-carboxylate + NAD+ + 2 H2O <=> L-erythro-4-Hydroxyglutamate + NADH + H+ (R04444, EC 1.2.1.88). Catalysed by RHH-type transcriptional regulator, proline utilization regulon repressor / proline dehydrogenase / delta 1-pyrroline-5-carboxylate dehydrogenase: putA.
- L-1-Pyrroline-3-hydroxy-5-carboxylate => L-erythro-4-Hydroxyglutamate. L-1-Pyrroline-3-hydroxy-5-carboxylate + NADP+ + 2 H2O <=> L-erythro-4-Hydroxyglutamate + NADPH + H+ (R04445, EC 1.2.1.88). Catalysed by RHH-type transcriptional regulator, proline utilization regulon repressor / proline dehydrogenase / delta 1-pyrroline-5-carboxylate dehydrogenase: putA.
- L-Ornithine <=> L-Proline. L-Ornithine <=> L-Proline + Ammonia (R00671, EC 4.3.1.12). Catalysed by ornithine cyclodeaminase: PZ739_15565.
- Peptide => L-Proline. Peptide + H2O <=> L-Proline + Peptide (R00135, EC 3.4.11.5). Catalysed by proline iminopeptidase: pip (PZ739_25835).
- Carboxynorspermidine => Norspermidine. Carboxynorspermidine <=> Norspermidine + CO2 (R09082, EC 4.1.1.96). Catalysed by carboxynorspermidine decarboxylase: PZ739_12825.

This pathway is Arginine and proline metabolism - Pseudomonas kermanshahensis.
KEGG pathway pkm00330
Class: Metabolism > Amino acid metabolism

Modules complete in this genome
- Proline biosynthesis, glutamate => proline (M00015)
- Arginine succinyltransferase pathway, arginine => glutamate (M00879)
- Proline degradation, proline => glutamate (M00970)
